Chorismate biosynthesis in Dyadobacter psychrotolerans

Class: Metabolic intermediate biosynthesis. Proteins placed by automatic annotation (unreviewed entries).

Sub-pathway: chorismate from D-erythrose 4-phosphate and phosphoenolpyruvate
Step 3 of 7: 3-dehydroquinate dehydratase (EC 4.2.1.10). Genes: aroQ (E0F88_10095, A0A4R5DQC9)
  3-dehydroquinate = 3-dehydroshikimate + H2O [RHEA:21096]
Step 5 of 7: shikimate kinase (EC 2.7.1.71). Genes: aroK (E0F88_05965, A0A4R5DXP4)
  shikimate + ATP = 3-phosphoshikimate + ADP + H(+) [RHEA:13121]
Step 6 of 7: 3-phosphoshikimate 1-carboxyvinyltransferase (EC 2.5.1.19). Genes: aroA (E0F88_08600, A0A4R5DRH7)
  3-phosphoshikimate + phosphoenolpyruvate = 5-O-(1-carboxyvinyl)-3-phosphoshikimate + phosphate [RHEA:21256]
Step 7 of 7: chorismate synthase (EC 4.2.3.5). Genes: aroC (E0F88_17735, A0A4R5DP00)
  5-O-(1-carboxyvinyl)-3-phosphoshikimate = chorismate + phosphate [RHEA:21020]
